Pathway: Lysine biosynthesis - Veillonella nakazawae
KEGG pathway vnk00300
Organism: Veillonella nakazawae (Prokaryotes > Bacteria > other Bacillota > Veillonella)
Genes are placed on KEGG's reference pathway by orthology. The organism may not use every step.
Only part of this genome's gene assignments is listed here.
Class: Metabolism > Amino acid metabolism

Lysine biosynthesis, DAP aminotransferase pathway, aspartate => lysine (module M00527, complete in this genome):
1. L-Aspartate => 4-Phospho-L-aspartate. ATP + L-Aspartate <=> ADP + 4-Phospho-L-aspartate (R00480, EC 2.7.2.4). Catalysed by aspartate kinase: VEIT17_07060.
2. 4-Phospho-L-aspartate => L-Aspartate 4-semialdehyde. L-Aspartate 4-semialdehyde + Orthophosphate + NADP+ <=> 4-Phospho-L-aspartate + NADPH + H+ (R02291, EC 1.2.1.11). Catalysed by aspartate-semialdehyde dehydrogenase: VEIT17_09010.
3. L-Aspartate 4-semialdehyde => (2S,4S)-4-Hydroxy-2,3,4,5-tetrahydrodipicolinate. L-Aspartate 4-semialdehyde + Pyruvate <=> (2S,4S)-4-Hydroxy-2,3,4,5-tetrahydrodipicolinate + H2O (R10147, EC 4.3.3.7). Catalysed by 4-hydroxy-tetrahydrodipicolinate synthase: dapA (VEIT17_09000).
4. (2S,4S)-4-Hydroxy-2,3,4,5-tetrahydrodipicolinate => 2,3,4,5-Tetrahydrodipicolinate. 2,3,4,5-Tetrahydrodipicolinate + NAD+ + H2O <=> (2S,4S)-4-Hydroxy-2,3,4,5-tetrahydrodipicolinate + NADH + H+ (R04198, EC 1.17.1.8). Catalysed by 4-hydroxy-tetrahydrodipicolinate reductase: dapB (VEIT17_09020). Alternatively: 2,3,4,5-Tetrahydrodipicolinate + NADP+ + H2O <=> (2S,4S)-4-Hydroxy-2,3,4,5-tetrahydrodipicolinate + NADPH + H+ (R04199, EC 1.17.1.8). Catalysed by 4-hydroxy-tetrahydrodipicolinate reductase: dapB.
5. 2,3,4,5-Tetrahydrodipicolinate <=> LL-2,6-Diaminoheptanedioate. LL-2,6-Diaminoheptanedioate + 2-Oxoglutarate <=> 2,3,4,5-Tetrahydrodipicolinate + L-Glutamate + H2O (R07613, EC 2.6.1.83). Catalysed by LL-diaminopimelate aminotransferase: VEIT17_03220.
6. LL-2,6-Diaminoheptanedioate <=> meso-2,6-Diaminoheptanedioate (R02735, EC 5.1.1.7). Catalysed by diaminopimelate epimerase: dapF (VEIT17_15720).
7. meso-2,6-Diaminoheptanedioate => L-Lysine. meso-2,6-Diaminoheptanedioate <=> L-Lysine + CO2 (R00451, EC 4.1.1.20). Catalysed by diaminopimelate decarboxylase: lysA (VEIT17_08020).

Further reactions:
N-Succinyl-2-L-amino-6-oxoheptanedioate <=> N-Succinyl-LL-2,6-diaminoheptanedioate. N-Succinyl-LL-2,6-diaminoheptanedioate + 2-Oxoglutarate <=> N-Succinyl-2-L-amino-6-oxoheptanedioate + L-Glutamate (R04475, EC 2.6.1.17). Catalysed by acetylornithine/N-succinyldiaminopimelate aminotransferase: argM (VEIT17_05100).
L-2-Amino-6-oxoheptanedioate <=> meso-2,6-Diaminoheptanedioate. meso-2,6-Diaminoheptanedioate + NADP+ + H2O <=> L-2-Amino-6-oxoheptanedioate + Ammonia + NADPH + H+ (R02755, EC 1.4.1.16). Catalysed by diaminopimelate dehydrogenase: VEIT17_03210.
meso-2,6-Diaminoheptanedioate => UDP-N-acetylmuramoyl-L-alanyl-gamma-D-glutamyl-meso-2,6-diaminopimelate. ATP + UDP-N-acetylmuramoyl-L-alanyl-D-glutamate + meso-2,6-Diaminoheptanedioate <=> ADP + Orthophosphate + UDP-N-acetylmuramoyl-L-alanyl-gamma-D-glutamyl-meso-2,6-diaminopimelate (R02788, EC 6.3.2.13). Catalysed by UDP-N-acetylmuramoyl-L-alanyl-D-glutamate--2,6-diaminopimelate ligase: murE (VEIT17_07160).
UDP-N-acetylmuramoyl-L-alanyl-gamma-D-glutamyl-meso-2,6-diaminopimelate => UDP-N-acetylmuramoyl-L-alanyl-D-glutamyl-6-carboxy-L-lysyl-D-alanyl-D-alanine. ATP + UDP-N-acetylmuramoyl-L-alanyl-gamma-D-glutamyl-meso-2,6-diaminopimelate + D-Alanyl-D-alanine <=> ADP + Orthophosphate + UDP-N-acetylmuramoyl-L-alanyl-D-glutamyl-6-carboxy-L-lysyl-D-alanyl-D-alanine (R04617, EC 6.3.2.10). Catalysed by UDP-N-acetylmuramoyl-tripeptide--D-alanyl-D-alanine ligase: murF (VEIT17_07170).
L-Homoserine <=> L-Aspartate 4-semialdehyde. L-Homoserine + NAD+ <=> L-Aspartate 4-semialdehyde + NADH + H+ (R01773, EC 1.1.1.3). Catalysed by homoserine dehydrogenase: VEIT17_09300.
L-Homoserine <=> L-Aspartate 4-semialdehyde. L-Homoserine + NADP+ <=> L-Aspartate 4-semialdehyde + NADPH + H+ (R01775, EC 1.1.1.3). Catalysed by homoserine dehydrogenase: VEIT17_09300.

Modules complete in this genome:
Lysine biosynthesis, DAP dehydrogenase pathway, aspartate => lysine (M00526)
Lysine biosynthesis, DAP aminotransferase pathway, aspartate => lysine (M00527)
